L-leucine biosynthesis in Pseudorhizobium banfieldiae

Class: Amino-acid biosynthesis. Proteins placed by automatic annotation (unreviewed entries).

Sub-pathway: L-leucine from 3-methyl-2-oxobutanoate
Step 1 of 4: 2-isopropylmalate synthase (EC 2.3.3.13). Genes: leuA (NT26_2374, L0NG79)
  3-methyl-2-oxobutanoate + acetyl-CoA + H2O = (2S)-2-isopropylmalate + CoA + H(+) [RHEA:21524]
Step 2 of 4: 3-isopropylmalate dehydratase (EC 4.2.1.33). Genes: leuC (NT26_3568, L0NJP2), leuD (NT26_3795, L0NMG8)
  (2R,3S)-3-isopropylmalate = (2S)-2-isopropylmalate [RHEA:32287]
Step 3 of 4: 3-isopropylmalate dehydrogenase (EC 1.1.1.85). Genes: leuB (NT26_3797, L0NKT2)
  (2R,3S)-3-isopropylmalate + NAD(+) = 4-methyl-2-oxopentanoate + CO2 + NADH [RHEA:32271]
